PHAs Metabolism in Bradyrhizobium erythrophlei GAS242
Subsystem of EMBL GEMs Bradyrhizobium erythrophlei GAS242, a genome-scale metabolic model of Bradyrhizobium erythrophlei GAS242. It holds 14 reactions and 2 genes.
The model file names no subsystems; reactions are grouped by the subsystem or pathway that their identifiers have in BiGG, VMH, KEGG or MetaCyc, so a group may be only a fragment of its pathway.

1. DPHAPC100
   CoA + C10:0-Medium-chain length Polyhydroxyalkanoate. => (R)-Hydroxydecanoyl-CoA + Medium-chain length Polyhydroxyalkanoate growing.  (cytosol)
   Genes: WP_079570399.1

2. PHAPC100
   (R)-Hydroxydecanoyl-CoA + Medium-chain length Polyhydroxyalkanoate growing. => CoA + C10:0-Medium-chain length Polyhydroxyalkanoate.  (cytosol)
   Genes: WP_079569200.1

3. PHAPC120
   (R)-3-Hydroxydodecanoyl-CoA + Medium-chain length Polyhydroxyalkanoate growing. => CoA + C12:0-Medium-chain length Polyhydroxyalkanoate.  (cytosol)
   Genes: WP_079569200.1

4. DPHAPC120
   CoA + C12:0-Medium-chain length Polyhydroxyalkanoate. => (R)-3-Hydroxydodecanoyl-CoA + Medium-chain length Polyhydroxyalkanoate growing.  (cytosol)
   Genes: WP_079570399.1

5. PHAPC121
   (R)-Hydroxydodecanoyl-5-en-CoA + Medium-chain length Polyhydroxyalkanoate growing. => CoA + C12:1-Medium-chain length Polyhydroxyalkanoate.  (cytosol)
   Genes: WP_079569200.1

6. DPHAPC121
   CoA + C12:1-Medium-chain length Polyhydroxyalkanoate. => (R)-Hydroxydodecanoyl-5-en-CoA + Medium-chain length Polyhydroxyalkanoate growing.  (cytosol)
   Genes: WP_079570399.1

7. PHAPC140
   (R)-3-hydroxytetradecanoyl-coa + Medium-chain length Polyhydroxyalkanoate growing. => CoA + C14:0-Medium-chain length Polyhydroxyalkanoate.  (cytosol)
   Genes: WP_079569200.1

8. DPHAPC140
   CoA + C14:0-Medium-chain length Polyhydroxyalkanoate. => (R)-3-hydroxytetradecanoyl-coa + Medium-chain length Polyhydroxyalkanoate growing.  (cytosol)
   Genes: WP_079570399.1

9. PHAPC141
   (R)-3-hydroxy-cis-myristol-7-eoyl-CoA + Medium-chain length Polyhydroxyalkanoate growing. => CoA + C14:1-Medium-chain length Polyhydroxyalkanoate.  (cytosol)
   Genes: WP_079569200.1

10. DPHAPC141
   CoA + C14:1-Medium-chain length Polyhydroxyalkanoate. => (R)-3-hydroxy-cis-myristol-7-eoyl-CoA + Medium-chain length Polyhydroxyalkanoate growing.  (cytosol)
   Genes: WP_079570399.1

11. PHAPC60
   (R)-Hydroxyhexanoyl-CoA + Medium-chain length Polyhydroxyalkanoate growing. => CoA + C6:0-Medium-chain length Polyhydroxyalkanoate  (cytosol)
   Genes: WP_079569200.1

12. DPHAPC60
   CoA + C6:0-Medium-chain length Polyhydroxyalkanoate => (R)-Hydroxyhexanoyl-CoA + Medium-chain length Polyhydroxyalkanoate growing.  (cytosol)
   Genes: WP_079570399.1

13. PHAPC80
   (R)-Hydroxyoctanoyl-CoA + Medium-chain length Polyhydroxyalkanoate growing. => CoA + C8:0-Medium-chain length Polyhydroxyalkanoate.  (cytosol)
   Genes: WP_079569200.1

14. DPHAPC80
   CoA + C8:0-Medium-chain length Polyhydroxyalkanoate. => (R)-Hydroxyoctanoyl-CoA + Medium-chain length Polyhydroxyalkanoate growing.  (cytosol)
   Genes: WP_079570399.1

Genes: WP_079570399.1, WP_079569200.1